EMBL GEMs Sphingobium faniae CGMCC 1 7749: Valine, leucine, and isoleucine metabolism
Organism: Sphingobium faniae CGMCC 1 7749
18 reactions and 15 genes.
The model file names no subsystems; reactions are grouped by the subsystem or pathway that their identifiers have in BiGG, VMH, KEGG or MetaCyc, so a group may be only a fragment of its pathway.

1. 3-hydroxyisobutyryl-CoA hydrolase, EC 3.1.2.4
   H2O + (S)-3-Hydroxyisobutyryl-CoA => CoA + H+ + 3-Hydroxy-2-methylpropanoate  (cytosol)
   Genes: WP_092958803.1

2. 3-hydroxyisobutyrate dehydrogenase, EC 1.1.1.35
   NAD+ + 3-Hydroxy-2-methylpropanoate => H+ + NADH + (S)-Methylmalonate semialdehyde  (cytosol)
   Genes: WP_092951720.1 or WP_092955077.1

3. Acetolactate synthase, EC 2.2.1.6
   H+ + 2 Pyruvate => (S)-2-Acetolactate + CO2  (cytosol)
   Genes: WP_092952406.1 or (WP_092959409.1 and WP_092959475.1)

4. Ketol-acid reductoisomerase (2,3-dihydroxy-3-methylbutanoate), EC 1.1.1.86
   (R)-2,3-Dihydroxy-3-methylbutanoate + NADP+ <=> (S)-2-Acetolactate + H+ + NADPH  (cytosol)
   Genes: WP_092959411.1

5. Acyl CoA dehydrogenase  isobutyryl CoA, EC 1.3.99.2
   O2 + 2 Isobutyryl-CoA => 2 H2O + 2 2-Methylprop-2-enoyl-CoA  (cytosol)
   Genes: WP_092952435.1

6. Dihydroxy-acid dehydratase (2,3-dihydroxy-3-methylbutanoate), EC 4.2.1.9
   (R)-2,3-Dihydroxy-3-methylbutanoate => 3-Methyl-2-oxobutanoate + H2O  (cytosol)
   Genes: WP_092952106.1

7. 2-isopropylmalate synthase, EC 2.3.3.13
   3-Methyl-2-oxobutanoate + Acetyl-CoA + H2O => 3-Carboxy-3-hydroxy-4-methylpentanoate + CoA + H+  (cytosol)
   Genes: WP_092959417.1

8. 2-isopropylmalate hydratase, EC 4.2.1.33
   2-Isopropylmaleate + H2O <=> 3-Carboxy-3-hydroxy-4-methylpentanoate  (cytosol)
   Genes: WP_092952278.1 or (WP_092952276.1 and WP_092952278.1)

9. Valine transaminase, EC 2.6.1.6
   2-Oxoglutarate + L-Valine <=> 3-Methyl-2-oxobutanoate + L-Glutamate  (cytosol)
   Genes: WP_092955923.1

10. Isoleucine transaminase, EC 2.6.1.42
   2-Oxoglutarate + L-Isoleucine <=> (S)-3-Methyl-2-oxopentanoate + L-Glutamate  (cytosol)
   Genes: WP_092955923.1

11. Leucine transaminase, EC 2.6.1.67
   2-Oxoglutarate + L-Leucine <=> 4-Methyl-2-oxopentanoate + L-Glutamate  (cytosol)
   Genes: WP_092955923.1

12. 3-isopropylmalate dehydrogenase, EC 1.1.1.85
   3-Carboxy-2-hydroxy-4-methylpentanoate + NAD+ => 3-Carboxy-4-methyl-2-oxopentanoate + H+ + NADH  (cytosol)
   Genes: WP_092959099.1

13. 2-Oxo-4-methyl-3-carboxypentanoate decarboxylation, EC 1.1.1.85
   3-Carboxy-4-methyl-2-oxopentanoate + H+ => 4-Methyl-2-oxopentanoate + CO2  (cytosol)
   Genes: none (spontaneous)

14. 3-isopropylmalate dehydratase, EC 4.2.1.33
   3-Carboxy-2-hydroxy-4-methylpentanoate <=> 2-Isopropylmaleate + H2O  (cytosol)
   Genes: WP_092952278.1 or (WP_092952276.1 and WP_092952278.1)

15. L-threonine deaminase, EC 4.3.1.19
   L-Threonine => 2-Oxobutanoate + Ammonium  (cytosol)
   Genes: WP_092951722.1

16. 2-aceto-2-hydroxybutanoate synthase, EC 2.2.1.6
   2-Oxobutanoate + H+ + Pyruvate => (S)-2-Aceto-2-hydroxybutanoate + CO2  (cytosol)
   Genes: WP_092959409.1 and WP_092959475.1

17. Ketol-acid reductoisomerase (2-Acetolactate), EC 1.1.1.86
   (S)-2-Aceto-2-hydroxybutanoate + H+ + NADPH <=> (R)-2,3-Dihydroxy-3-methylpentanoate + NADP+  (cytosol)
   Genes: WP_092959411.1

18. Dihydroxy-acid dehydratase (2,3-dihydroxy-3-methylpentanoate), EC 4.2.1.9
   (R)-2,3-Dihydroxy-3-methylpentanoate => (S)-3-Methyl-2-oxopentanoate + H2O  (cytosol)
   Genes: WP_092952106.1

Genes: WP_092958803.1, WP_092959409.1, WP_092959475.1, WP_092952406.1, WP_092952435.1, WP_092952106.1, WP_092951720.1, WP_092955077.1, WP_092955923.1, WP_092959099.1, WP_092952278.1, WP_092952276.1, WP_092959417.1, WP_092959411.1, WP_092951722.1